L-lysine biosynthesis via DAP pathway in Rhizobium deserti

Class: Amino-acid biosynthesis. Proteins placed by automatic annotation (unreviewed entries).

Sub-pathway: (S)-tetrahydrodipicolinate from L-aspartate
Step 1 of 4: aspartate kinase (EC 2.7.2.4). Genes: E2F50_17380 (A0A4R5UGE5)
  L-aspartate + ATP = 4-phospho-L-aspartate + ADP [RHEA:23776]
Step 2 of 4: aspartate-semialdehyde dehydrogenase (EC 1.2.1.11). Genes: asd (E2F50_21200, A0A4R5U7P3)
  L-aspartate 4-semialdehyde + phosphate + NADP(+) = 4-phospho-L-aspartate + NADPH + H(+) [RHEA:24284]
Step 3 of 4: 4-hydroxy-tetrahydrodipicolinate synthase (EC 4.3.3.7). Genes: dapA (E2F50_09825, A0A4R5UK82)
  L-aspartate 4-semialdehyde + pyruvate = (2S,4S)-4-hydroxy-2,3,4,5-tetrahydrodipicolinate + H2O + H(+) [RHEA:34171]
Step 4 of 4: 4-hydroxy-tetrahydrodipicolinate reductase (EC 1.17.1.8). Genes: dapB (E2F50_14845, A0A4R5UHT6)
  (S)-2,3,4,5-tetrahydrodipicolinate + NADP(+) + H2O = (2S,4S)-4-hydroxy-2,3,4,5-tetrahydrodipicolinate + NADPH + H(+) [RHEA:35331]
  (S)-2,3,4,5-tetrahydrodipicolinate + NAD(+) + H2O = (2S,4S)-4-hydroxy-2,3,4,5-tetrahydrodipicolinate + NADH + H(+) [RHEA:35323]

Sub-pathway: LL-2,6-diaminopimelate from (S)-tetrahydrodipicolinate (succinylase route)
Step 1 of 3: 2,3,4,5-tetrahydropyridine-2,6-dicarboxylate N-succinyltransferase (EC 2.3.1.117). Genes: dapD (E2F50_13735, A0A4R5UH87)
  (S)-2,3,4,5-tetrahydrodipicolinate + succinyl-CoA + H2O = (S)-2-succinylamino-6-oxoheptanedioate + CoA [RHEA:17325]
Step 3 of 3: succinyl-diaminopimelate desuccinylase (EC 3.5.1.18). Genes: dapE (E2F50_13730, A0A4R5UH76)
  N-succinyl-(2S,6S)-2,6-diaminopimelate + H2O = (2S,6S)-2,6-diaminopimelate + succinate [RHEA:22608]

Sub-pathway: DL-2,6-diaminopimelate from LL-2,6-diaminopimelate
Step 1 of 1: diaminopimelate epimerase (EC 5.1.1.7). Genes: dapF (E2F50_16545, A0A4R5UFZ3)
  (2S,6S)-2,6-diaminopimelate = meso-2,6-diaminopimelate [RHEA:15393]

Sub-pathway: L-lysine from DL-2,6-diaminopimelate
Step 1 of 1: diaminopimelate decarboxylase (EC 4.1.1.20). Genes: lysA (E2F50_17195, A0A4R5UGJ0)
  meso-2,6-diaminopimelate + H(+) = L-lysine + CO2 [RHEA:15101]
